GDP-alpha-D-mannose biosynthesis in Legionella brunensis

Class: Nucleotide-sugar biosynthesis. Proteins placed by automatic annotation (unreviewed entries).

Sub-pathway: GDP-alpha-D-mannose from alpha-D-mannose 1-phosphate (GTP route)
Step 1 of 1: mannose-1-phosphate guanylyltransferase (EC 2.7.7.13). Genes: cpsB_2 (Lbru_1964, A0A0W0SEB5), cpsB_1 (Lbru_1469, A0A0W0SLB7)
  alpha-D-mannose 1-phosphate + GTP + H(+) = GDP-alpha-D-mannose + diphosphate [RHEA:15229]
